# Oxidative phosphorylation - Paucilactobacillus hokkaidonensis
KEGG pathway lho00190
Organism: Paucilactobacillus hokkaidonensis (Prokaryotes > Bacteria > Bacilli > Paucilactobacillus)
Genes are placed on KEGG's reference pathway by orthology. The organism may not use every step.
Only part of this genome's gene assignments is listed here.
Class: Metabolism > Energy metabolism

## Genes
cydA (LOOC260_106080): cytochrome d ubiquinol oxidase subunit I [K00425; EC 7.1.1.7]
cydB (LOOC260_106090): cytochrome d ubiquinol oxidase subunit II [K00426; EC 7.1.1.7]
LOOC260_111150: P-type ATPase [K01535; EC 7.1.2.1]
atpB (LOOC260_116000): F-type H+-transporting ATPase subunit a [K02108]
atpF (LOOC260_115980): F-type H+-transporting ATPase subunit b [K02109]
atpE (LOOC260_115990): F-type H+-transporting ATPase subunit c [K02110]
atpA (LOOC260_115960): F0F1 ATP synthase subunit alpha [K02111; EC 7.1.2.2, 7.2.2.1]
atpD (LOOC260_115940): F0F1 ATP synthase subunit beta [K02112; EC 7.1.2.2, 7.2.2.1]
atpH (LOOC260_115970): F-type H+-transporting ATPase subunit delta [K02113]
atpC (LOOC260_115930): F-type H+-transporting ATPase subunit epsilon [K02114]
atpG (LOOC260_115950): F-type H+-transporting ATPase subunit gamma [K02115]
LOOC260_122440: NADH dehydrogenase [K03885; EC 1.6.5.9]
LOOC260_111170: pyrophosphatase [K15986; EC 3.6.1.1]

## Modules complete in this genome
F-type ATPase, prokaryotes and chloroplasts (M00157)
